# Prodigiosin biosynthesis - Streptomyces glycanivorans
KEGG pathway sgly00333
Organism: Streptomyces glycanivorans (Prokaryotes > Bacteria > Actinomycetota > Streptomyces)
Projected from a reference pathway through KEGG orthologs, so not all of it need apply to this organism.
Only part of this genome's gene assignments is listed here.
Class: Metabolism > Biosynthesis of other secondary metabolites

Reactions:
- Malonyl-CoA => Dodecanoyl-[acyl-carrier protein]. Malonyl-CoA + Acetyl-CoA <=> Dodecanoyl-[acyl-carrier protein] (R11671). Catalysed by 3-oxoacyl-[acyl-carrier protein] reductase: P8A20_01610, fabG (P8A20_18960), P8A20_20560, P8A20_28650, fabG (P8A20_28750), fabG (P8A20_32055), P8A20_33890, P8A20_34995; [acyl-carrier-protein] S-malonyltransferase: P8A20_05530, P8A20_25680.
